Protein lipoylation via exogenous pathway in Fusarium albosuccineum

Class: Protein modification. Proteins placed by automatic annotation (unreviewed entries).

Other members. Genes: FALBO_9545 (A0A8H4L7C4)
